Organism: Botryotinia calthae. Proteins placed by automatic annotation (unreviewed entries).

Sub-pathway: lanosterol from farnesyl diphosphate
Step 1 of 3: squalene synthase (EC 2.5.1.21). Genes: BOTCAL_0035g00420 (A0A4Y8DD28)
  2 (2E,6E)-farnesyl diphosphate + NADH + H(+) = squalene + 2 diphosphate + NAD(+) [RHEA:32299]
  2 (2E,6E)-farnesyl diphosphate + NADPH + H(+) = squalene + 2 diphosphate + NADP(+) [RHEA:32295]
Step 2 of 3: squalene monooxygenase (EC 1.14.14.17). Genes: BOTCAL_1001g00020 (A0A4Y8CF31)
  squalene + reduced [NADPH--hemoprotein reductase] + O2 = (S)-2,3-epoxysqualene + oxidized [NADPH--hemoprotein reductase] + H2O + H(+) [RHEA:25282]

Pathway: lanosterol biosynthesis (terpene metabolism) in Botryotinia calthae.
